Pathway: Thiamine metabolism - Rickettsia japonica
KEGG pathway rja00730
Organism: Rickettsia japonica (Prokaryotes > Bacteria > Alphaproteobacteria > Rickettsia)
Genes are placed on KEGG's reference pathway by orthology. The organism may not use every step.
Class: Metabolism > Metabolism of cofactors and vitamins

[Reactions]
* Thiamin diphosphate => Thiamin triphosphate. Thiamin diphosphate + ADP <=> Thiamin triphosphate + AMP (R11319, EC 2.7.4.3). Catalysed by adenylate kinase: adk (RJP_0740).
* [Enzyme]-cysteine + L-Cysteine => [Enzyme]-S-sulfanylcysteine. [Enzyme]-cysteine + L-Cysteine <=> [Enzyme]-S-sulfanylcysteine + L-Alanine (R07460, EC 2.8.1.7). Catalysed by cysteine desulfurase: iscS (RJP_0584), spl1 (RJP_0585).
